Folate transport and metabolism - Komagataeibacter medellinensis
KEGG pathway gxy04981
Organism: Komagataeibacter medellinensis (Prokaryotes > Bacteria > Alphaproteobacteria > Komagataeibacter)
The steps and any description are KEGG's general ones. This genome's genes are matched to them by orthology.
Class: Organismal Systems > Digestive system

[Genes]
* GLX_20970: 5-formyltetrahydrofolate cyclo-ligase [K01934; EC 6.3.3.2]
* GLX_06070: serine hydroxymethyl transferase [K00600; EC 2.1.2.1]
* GLX_20300: methionine synthase [K00548; EC 2.1.1.13]
